Pathway: Chlorocyclohexane and chlorobenzene degradation - Rhizobium gallicum bv. gallicum
KEGG pathway rga00361
Organism: Rhizobium gallicum bv. gallicum (Prokaryotes > Bacteria > Alphaproteobacteria > Rhizobium)
Derived from the reference map by orthology, which does not show that the pathway is active here.
Class: Metabolism > Xenobiotics biodegradation and metabolism

Reactions
  2-Chloromaleylacetate => 2-Maleylacetate. 2-Chloromaleylacetate + NADH <=> 2-Maleylacetate + NAD+ + Cl- (R05355, EC 1.3.1.32). Catalysed by maleylacetate reductase: RGR602_PC02270.
  Benzene-1,2,4-triol => 2-Maleylacetate. Benzene-1,2,4-triol + Oxygen <=> 2-Maleylacetate (R03891, EC 1.13.11.37). Catalysed by hydroxyquinol 1,2-dioxygenase: RGR602_PC02264.
  2,5-Dichloro-carboxymethylenebut-2-en-4-olide => 2,5-Dichloro-4-oxohex-2-enedioate. 2,5-Dichloro-carboxymethylenebut-2-en-4-olide + H2O <=> 2,5-Dichloro-4-oxohex-2-enedioate (R06835, EC 3.1.1.45). Catalysed by carboxymethylenebutenolidase: RGR602_CH00854.
  2,5-Dichloro-4-oxohex-2-enedioate => 2-Chloro-3-oxoadipate. 2,5-Dichloro-4-oxohex-2-enedioate + 2 NADH + 2 H+ <=> 2-Chloro-3-oxoadipate + Hydrochloric acid + 2 NAD+ (R06848, EC 1.3.1.32). Catalysed by maleylacetate reductase: RGR602_PC02270.
  Chloroacetic acid => Glycolate. Chloroacetic acid + H2O <=> Glycolate + Hydrochloric acid (R05287, EC 3.8.1.2). Catalysed by 2-haloacid dehalogenase: RGR602_PA00060, RGR602_CH01037, RGR602_CH00643, RGR602_CH00662.
  cis-2-Chloro-4-carboxymethylenebut-2-en-1,4-olide => 2-Chloromaleylacetate. cis-2-Chloro-4-carboxymethylenebut-2-en-1,4-olide + H2O <=> 2-Chloromaleylacetate (R05511, EC 3.1.1.45). Catalysed by carboxymethylenebutenolidase: RGR602_CH00854.
  trans-4-Carboxymethylenebut-2-en-4-olide => 2-Maleylacetate. trans-4-Carboxymethylenebut-2-en-4-olide + H2O <=> 2-Maleylacetate (R06838, EC 3.1.1.45). Catalysed by carboxymethylenebutenolidase: RGR602_CH00854.
  cis-4-Carboxymethylenebut-2-en-4-olide => 2-Maleylacetate. cis-4-Carboxymethylenebut-2-en-4-olide + H2O <=> 2-Maleylacetate (R03893, EC 3.1.1.45). Catalysed by carboxymethylenebutenolidase: RGR602_CH00854.
  Protoanemonin => cis-Acetylacrylate. Protoanemonin + H2O <=> cis-Acetylacrylate (R05510, EC 3.1.1.45). Catalysed by carboxymethylenebutenolidase: RGR602_CH00854.
  4-Chlorocatechol => 5-Chloro-2-hydroxymuconic semialdehyde. 4-Chlorocatechol + Oxygen <=> 5-Chloro-2-hydroxymuconic semialdehyde (R05406, EC 1.13.11.2). Catalysed by catechol 2,3-dioxygenase: RGR602_CH01156.
  2,3,5-Trichlorodienelactone => 2,3,5-Trichloromaleylacetate. 2,3,5-Trichlorodienelactone + H2O <=> 2,3,5-Trichloromaleylacetate (R09136, EC 3.1.1.45). Catalysed by carboxymethylenebutenolidase: RGR602_CH00854.
  2,3,5-Trichloromaleylacetate => 2,4-Dichloro-3-oxoadipate. 2,3,5-Trichloromaleylacetate + 2 NADH + 2 H+ <=> 2,4-Dichloro-3-oxoadipate + 2 NAD+ + Hydrochloric acid (R09137, EC 1.3.1.32). Catalysed by maleylacetate reductase: RGR602_PC02270.
  2,3,5-Trichloromaleylacetate => 2,4-Dichloro-3-oxoadipate. 2,3,5-Trichloromaleylacetate + 2 NADPH + 2 H+ <=> 2,4-Dichloro-3-oxoadipate + 2 NADP+ + Hydrochloric acid (R09138, EC 1.3.1.32). Catalysed by maleylacetate reductase: RGR602_PC02270.
